A KEGG organism pathway
Organism: Amycolatopsis thermalba (Prokaryotes > Bacteria > Actinomycetota > Amycolatopsis)
Genes are placed on KEGG's reference pathway by orthology. The organism may not use every step.
Only part of this genome's gene assignments is listed here.

## Reaction sequence 1
Step 1: Glycine + Lipoylprotein <=> [Protein]-S8-aminomethyldihydrolipoyllysine + CO2 (R03425, EC 1.4.4.2). Catalysed by glycine cleavage system P protein (glycine dehydrogenase): gcvP (L1857_29825).
Step 2: [Protein]-S8-aminomethyldihydrolipoyllysine + Tetrahydrofolate <=> Dihydrolipoylprotein + 5,10-Methylenetetrahydrofolate + Ammonia (R04125, EC 2.1.2.10). Catalysed by glycine cleavage system T protein (aminomethyltransferase): gcvT (L1857_29820).
Step 3: Dihydrolipoylprotein => Lipoylprotein. Dihydrolipoylprotein + NAD+ <=> Lipoylprotein + NADH + H+ (R03815, EC 1.8.1.4). Catalysed by dihydrolipoyl dehydrogenase: lpdA (L1857_28575), lpdA (L1857_29660).
Step 4: From the substrate of step 2: Glycine + Tetrahydrofolate => Ammonia + 5,10-Methylenetetrahydrofolate. Glycine + Tetrahydrofolate + NAD+ <=> 5,10-Methylenetetrahydrofolate + Ammonia + CO2 + NADH + H+ (R01221, EC 1.4.1.27). Catalysed by glycine cleavage system P protein (glycine dehydrogenase): gcvP; dihydrolipoyl dehydrogenase: lpdA; glycine cleavage system T protein (aminomethyltransferase): gcvT; glycine cleavage system H protein: gcvH (L1857_17890).

## Reaction sequence 2 (genes listed for only part of it)
Step 1: 3-Phospho-D-glycerate <=> 3-Phosphonooxypyruvate. Reaction R01513.
Step 2: 3-Phosphonooxypyruvate <=> O-Phospho-L-serine. O-Phospho-L-serine + 2-Oxoglutarate <=> 3-Phosphonooxypyruvate + L-Glutamate (R04173, EC 2.6.1.52). Catalysed by phosphoserine aminotransferase: serC (L1857_33795).
Step 3: O-Phospho-L-serine => L-Serine. O-Phospho-L-serine + H2O <=> L-Serine + Orthophosphate (R00582, EC 3.1.3.3). Catalysed by phosphoserine phosphatase: serB (L1857_09615).

## Further reactions
L-Aspartate 4-semialdehyde => L-2,4-Diaminobutanoate. L-Glutamate + L-Aspartate 4-semialdehyde <=> 2-Oxoglutarate + L-2,4-Diaminobutanoate (R06977, EC 2.6.1.76). Catalysed by diaminobutyrate-2-oxoglutarate transaminase: ectB (L1857_34380).
L-2,4-Diaminobutanoate => N(gamma)-Acetyldiaminobutyrate. L-2,4-Diaminobutanoate + Acetyl-CoA <=> N(gamma)-Acetyldiaminobutyrate + CoA (R06978, EC 2.3.1.178). Catalysed by L-2,4-diaminobutyric acid acetyltransferase: ectA (L1857_34385).
L-Homoserine => O-Phospho-L-homoserine. ATP + L-Homoserine <=> ADP + O-Phospho-L-homoserine (R01771, EC 2.7.1.39). Catalysed by homoserine kinase: thrB (L1857_09345).
O-Phospho-L-homoserine => L-Threonine. O-Phospho-L-homoserine + H2O <=> L-Threonine + Orthophosphate (R01466, EC 4.2.3.1). Catalysed by threonine synthase: thrC (L1857_09340), thrC (L1857_11630).
Sarcosine => Glycine. Sarcosine + H2O + Oxygen <=> Glycine + Formaldehyde + Hydrogen peroxide (R00610, EC 1.5.3.1). Catalysed by sarcosine oxidase, subunit beta: L1857_25505; sarcosine oxidase, subunit delta: L1857_25510.
Sarcosine => Glycine. Sarcosine + Tetrahydrofolate + Oxygen <=> Glycine + 5,10-Methylenetetrahydrofolate + Hydrogen peroxide (R12967, EC 1.5.3.24). Catalysed by sarcosine oxidase, subunit beta: L1857_25505; sarcosine oxidase, subunit delta: L1857_25510.
L-Serine => Pyruvate. L-Serine <=> Pyruvate + Ammonia (R00220, EC 4.3.1.19). Catalysed by threonine dehydratase: ilvA (L1857_32415).
Choline => Betaine aldehyde. Choline + Acceptor <=> Betaine aldehyde + Reduced acceptor (R01025, EC 1.1.99.1). Catalysed by choline dehydrogenase: betA (L1857_25590).
L-2,4-Diaminobutanoate => 1,3-Diaminopropane. L-2,4-Diaminobutanoate <=> 1,3-Diaminopropane + CO2 (R07650, EC 4.1.1.86). Catalysed by L-2,4-diaminobutyrate decarboxylase: L1857_26365.
Ectoine => 5-Hydroxyectoine. Ectoine + 2-Oxoglutarate + Oxygen <=> 5-Hydroxyectoine + Succinate + CO2 (R08050, EC 1.14.11.55). Catalysed by ectoine hydroxylase: thpD (L1857_34370).
L-Threonine => 2-Oxobutanoate. L-Threonine <=> 2-Oxobutanoate + Ammonia (R00996, EC 4.3.1.19). Catalysed by threonine dehydratase: ilvA.
L-Serine => L-Tryptophan. L-Serine + Indoleglycerol phosphate <=> L-Tryptophan + D-Glyceraldehyde 3-phosphate + H2O (R02722, EC 4.2.1.20). Catalysed by tryptophan synthase alpha chain: trpA (L1857_28185); tryptophan synthase beta chain: trpB (L1857_28190).

Name of this pathway: Glycine, serine and threonine metabolism - Amycolatopsis thermalba
KEGG pathway athm00260
Class: Metabolism > Amino acid metabolism

## Modules complete in this genome
Ectoine biosynthesis, aspartate => ectoine (M00033)
Glycine cleavage system (M00621)
